MapMan bin: Chromatin organisation > DNA methylation > RNA-directed DNA methylation (RdDM) pathway > regulatory protein (IDN/IDP)
Species: Vanilla planifolia
Database: MapMan bin assignment (PLAZA 5.0)
Identifier: 12.5.1.4
Parent bin: Chromatin organisation > DNA methylation > RNA-directed DNA methylation (RdDM) pathway

Genes assigned to this bin (2):
- HPP92_003257
- HPP92_006620
